UDP-alpha-D-glucuronate biosynthesis in Luteimonas granuli

Class: Nucleotide-sugar biosynthesis. Proteins placed by automatic annotation (unreviewed entries).

Sub-pathway: UDP-alpha-D-glucuronate from UDP-alpha-D-glucose
Step 1 of 1: UDP-glucose 6-dehydrogenase (EC 1.1.1.22). Genes: FPZ22_13295 (A0A518N739)
  UDP-alpha-D-glucose + 2 NAD(+) + H2O = UDP-alpha-D-glucuronate + 2 NADH + 3 H(+) [RHEA:23596]
